A KEGG organism pathway
Organism: Acipenser ruthenus (sterlet) (Eukaryotes > Animals > Fishes > other Actinopterygii)
Genes are placed on KEGG's reference pathway by orthology. The organism may not use every step.

Reaction sequence 1:
Step 1: Acyl-CoA + Acetyl-CoA => 3-Oxoacyl-CoA. Acyl-CoA + Acetyl-CoA <=> CoA + 3-Oxoacyl-CoA (R00391, EC 2.3.1.16). Catalysed by acetyl-CoA acyltransferase 2: acaa2 (117409644); acetyl-CoA acyltransferase: 117410351, 117402250.
Step 2: 3-Oxoacyl-CoA <=> (3S)-3-Hydroxyacyl-CoA. (3S)-3-Hydroxyacyl-CoA + NAD+ <=> 3-Oxoacyl-CoA + NADH + H+ (R01778, EC 1.1.1.211, 1.1.1.35). Catalysed by 3-hydroxyacyl-CoA dehydrogenase: 117409124, hadh (117421538); enoyl-CoA hydratase / long-chain 3-hydroxyacyl-CoA dehydrogenase: 117402708.
Step 3: (3S)-3-Hydroxyacyl-CoA <=> trans-2,3-Dehydroacyl-CoA. (3S)-3-Hydroxyacyl-CoA <=> trans-2,3-Dehydroacyl-CoA + H2O (R02685, EC 4.2.1.17). Catalysed by enoyl-CoA hydratase: 117416076, 117418019; enoyl-CoA hydratase / long-chain 3-hydroxyacyl-CoA dehydrogenase: 117402708.
Step 4: trans-2,3-Dehydroacyl-CoA => Acyl-CoA. Acyl-CoA + NADP+ <=> trans-2,3-Dehydroacyl-CoA + NADPH + H+ (R07162, EC 1.3.1.38). Catalysed by mitochondrial enoyl-[acyl-carrier protein] reductase / trans-2-enoyl-CoA reductase: mecr (117412763).
Step 5: From the substrate of step 1: Butanoyl-CoA + Acetyl-CoA => 3-Oxohexanoyl-CoA. Acetyl-CoA + Butanoyl-CoA <=> CoA + 3-Oxohexanoyl-CoA (R01177, EC 2.3.1.16). Catalysed by acetyl-CoA acyltransferase 2: acaa2; acetyl-CoA acyltransferase: 117410351, 117402250.
Step 6: 3-Oxohexanoyl-CoA <=> (S)-Hydroxyhexanoyl-CoA. (S)-Hydroxyhexanoyl-CoA + NAD+ <=> 3-Oxohexanoyl-CoA + NADH + H+ (R04748, EC 1.1.1.211, 1.1.1.35). Catalysed by 3-hydroxyacyl-CoA dehydrogenase: 117409124, hadh; enoyl-CoA hydratase / long-chain 3-hydroxyacyl-CoA dehydrogenase: 117402708.
Step 7: (S)-Hydroxyhexanoyl-CoA <=> trans-Hex-2-enoyl-CoA. (S)-Hydroxyhexanoyl-CoA <=> trans-Hex-2-enoyl-CoA + H2O (R04749, EC 4.2.1.17). Catalysed by enoyl-CoA hydratase: 117416076, 117418019; enoyl-CoA hydratase / long-chain 3-hydroxyacyl-CoA dehydrogenase: 117402708.
Step 8: trans-Hex-2-enoyl-CoA => Hexanoyl-CoA. trans-Hex-2-enoyl-CoA + NADPH + H+ <=> Hexanoyl-CoA + NADP+ (R06985, EC 1.3.1.38). Catalysed by mitochondrial enoyl-[acyl-carrier protein] reductase / trans-2-enoyl-CoA reductase: mecr.
Step 9: Hexanoyl-CoA + Acetyl-CoA => 3-Oxooctanoyl-CoA. Hexanoyl-CoA + Acetyl-CoA <=> CoA + 3-Oxooctanoyl-CoA (R04747, EC 2.3.1.16). Catalysed by acetyl-CoA acyltransferase 2: acaa2; acetyl-CoA acyltransferase: 117410351, 117402250.
Step 10: 3-Oxooctanoyl-CoA <=> (S)-3-Hydroxyoctanoyl-CoA. (S)-3-Hydroxyoctanoyl-CoA + NAD+ <=> 3-Oxooctanoyl-CoA + NADH + H+ (R04745, EC 1.1.1.211, 1.1.1.35). Catalysed by 3-hydroxyacyl-CoA dehydrogenase: 117409124, hadh; enoyl-CoA hydratase / long-chain 3-hydroxyacyl-CoA dehydrogenase: 117402708.
Step 11: (S)-3-Hydroxyoctanoyl-CoA <=> trans-Oct-2-enoyl-CoA. (S)-3-Hydroxyoctanoyl-CoA <=> trans-Oct-2-enoyl-CoA + H2O (R04746, EC 4.2.1.17). Catalysed by enoyl-CoA hydratase: 117416076, 117418019; enoyl-CoA hydratase / long-chain 3-hydroxyacyl-CoA dehydrogenase: 117402708.
Step 12: trans-Oct-2-enoyl-CoA => Octanoyl-CoA. Octanoyl-CoA + NADP+ <=> trans-Oct-2-enoyl-CoA + NADPH + H+ (R03776, EC 1.3.1.38). Catalysed by mitochondrial enoyl-[acyl-carrier protein] reductase / trans-2-enoyl-CoA reductase: mecr.
Step 13: Octanoyl-CoA + Acetyl-CoA => 3-Oxodecanoyl-CoA. Octanoyl-CoA + Acetyl-CoA <=> CoA + 3-Oxodecanoyl-CoA (R03778, EC 2.3.1.16). Catalysed by acetyl-CoA acyltransferase 2: acaa2; acetyl-CoA acyltransferase: 117410351, 117402250.
Step 14: 3-Oxodecanoyl-CoA <=> (S)-Hydroxydecanoyl-CoA. (S)-Hydroxydecanoyl-CoA + NAD+ <=> 3-Oxodecanoyl-CoA + NADH + H+ (R04743, EC 1.1.1.211, 1.1.1.35). Catalysed by 3-hydroxyacyl-CoA dehydrogenase: 117409124, hadh; enoyl-CoA hydratase / long-chain 3-hydroxyacyl-CoA dehydrogenase: 117402708.
Step 15: (S)-Hydroxydecanoyl-CoA <=> trans-Dec-2-enoyl-CoA. (S)-Hydroxydecanoyl-CoA <=> trans-Dec-2-enoyl-CoA + H2O (R04744, EC 4.2.1.17). Catalysed by enoyl-CoA hydratase: 117416076, 117418019; enoyl-CoA hydratase / long-chain 3-hydroxyacyl-CoA dehydrogenase: 117402708.
Step 16: trans-Dec-2-enoyl-CoA => Decanoyl-CoA. Decanoyl-CoA + NADP+ <=> trans-Dec-2-enoyl-CoA + NADPH + H+ (R04753, EC 1.3.1.38). Catalysed by mitochondrial enoyl-[acyl-carrier protein] reductase / trans-2-enoyl-CoA reductase: mecr.
Step 17: Decanoyl-CoA + Acetyl-CoA => 3-Oxododecanoyl-CoA. Decanoyl-CoA + Acetyl-CoA <=> CoA + 3-Oxododecanoyl-CoA (R04742, EC 2.3.1.16). Catalysed by acetyl-CoA acyltransferase 2: acaa2; acetyl-CoA acyltransferase: 117410351, 117402250.
Step 18: 3-Oxododecanoyl-CoA <=> (S)-3-Hydroxydodecanoyl-CoA. (S)-3-Hydroxydodecanoyl-CoA + NAD+ <=> 3-Oxododecanoyl-CoA + NADH + H+ (R04741, EC 1.1.1.211, 1.1.1.35). Catalysed by 3-hydroxyacyl-CoA dehydrogenase: 117409124, hadh; enoyl-CoA hydratase / long-chain 3-hydroxyacyl-CoA dehydrogenase: 117402708.
Step 19: (S)-3-Hydroxydodecanoyl-CoA <=> 2-trans-Dodecenoyl-CoA. (S)-3-Hydroxydodecanoyl-CoA <=> 2-trans-Dodecenoyl-CoA + H2O (R04170, EC 4.2.1.17). Catalysed by enoyl-CoA hydratase: 117416076, 117418019; enoyl-CoA hydratase / long-chain 3-hydroxyacyl-CoA dehydrogenase: 117402708.
Step 20: 2-trans-Dodecenoyl-CoA => Lauroyl-CoA. Lauroyl-CoA + NADP+ <=> 2-trans-Dodecenoyl-CoA + NADPH + H+ (R03856, EC 1.3.1.38). Catalysed by mitochondrial enoyl-[acyl-carrier protein] reductase / trans-2-enoyl-CoA reductase: mecr.
Step 21: Lauroyl-CoA + Acetyl-CoA => 3-Oxotetradecanoyl-CoA. Lauroyl-CoA + Acetyl-CoA <=> CoA + 3-Oxotetradecanoyl-CoA (R03858, EC 2.3.1.16). Catalysed by acetyl-CoA acyltransferase 2: acaa2; acetyl-CoA acyltransferase: 117410351, 117402250.
Step 22: 3-Oxotetradecanoyl-CoA <=> (S)-3-Hydroxytetradecanoyl-CoA. (S)-3-Hydroxytetradecanoyl-CoA + NAD+ <=> 3-Oxotetradecanoyl-CoA + NADH (R04739, EC 1.1.1.211, 1.1.1.35). Catalysed by 3-hydroxyacyl-CoA dehydrogenase: 117409124, hadh; enoyl-CoA hydratase / long-chain 3-hydroxyacyl-CoA dehydrogenase: 117402708.
Step 23: (S)-3-Hydroxytetradecanoyl-CoA <=> trans-Tetradec-2-enoyl-CoA. (S)-3-Hydroxytetradecanoyl-CoA <=> trans-Tetradec-2-enoyl-CoA + H2O (R04740, EC 4.2.1.17). Catalysed by enoyl-CoA hydratase: 117416076, 117418019; enoyl-CoA hydratase / long-chain 3-hydroxyacyl-CoA dehydrogenase: 117402708.
Step 24: trans-Tetradec-2-enoyl-CoA => Tetradecanoyl-CoA. Tetradecanoyl-CoA + NADP+ <=> trans-Tetradec-2-enoyl-CoA + NADPH + H+ (R03989, EC 1.3.1.38). Catalysed by mitochondrial enoyl-[acyl-carrier protein] reductase / trans-2-enoyl-CoA reductase: mecr.
Step 25: Tetradecanoyl-CoA + Acetyl-CoA => 3-Oxopalmitoyl-CoA. Tetradecanoyl-CoA + Acetyl-CoA <=> CoA + 3-Oxopalmitoyl-CoA (R03991, EC 2.3.1.16). Catalysed by acetyl-CoA acyltransferase 2: acaa2; acetyl-CoA acyltransferase: 117410351, 117402250.
Step 26: 3-Oxopalmitoyl-CoA <=> (S)-3-Hydroxyhexadecanoyl-CoA. (S)-3-Hydroxyhexadecanoyl-CoA + NAD+ <=> 3-Oxopalmitoyl-CoA + NADH + H+ (R04737, EC 1.1.1.211, 1.1.1.35). Catalysed by 3-hydroxyacyl-CoA dehydrogenase: 117409124, hadh; enoyl-CoA hydratase / long-chain 3-hydroxyacyl-CoA dehydrogenase: 117402708.
Step 27: (S)-3-Hydroxyhexadecanoyl-CoA <=> trans-Hexadec-2-enoyl-CoA. (S)-3-Hydroxyhexadecanoyl-CoA <=> trans-Hexadec-2-enoyl-CoA + H2O (R04738, EC 4.2.1.17). Catalysed by enoyl-CoA hydratase: 117416076, 117418019; enoyl-CoA hydratase / long-chain 3-hydroxyacyl-CoA dehydrogenase: 117402708.
Step 28: trans-Hexadec-2-enoyl-CoA => Palmitoyl-CoA. Palmitoyl-CoA + NADP+ <=> trans-Hexadec-2-enoyl-CoA + NADPH + H+ (R01278, EC 1.3.1.38). Catalysed by mitochondrial enoyl-[acyl-carrier protein] reductase / trans-2-enoyl-CoA reductase: mecr.

Further reactions:
* Palmitoyl-CoA => Hexadecanoic acid. Palmitoyl-CoA + H2O <=> CoA + Hexadecanoic acid (R01274, EC 3.1.2.2, 3.1.2.22). Catalysed by acyl-coenzyme A thioesterase 1/2/4: 117415473, 117421980, 117422385, 117422386, 117423471, 117419467; palmitoyl-protein thioesterase: ppt1 (117414235), 117968114, 117968232, ppt2b (117433890); acyl-coenzyme A thioesterase 7: 117963761, 117425310.
* Malonyl-CoA + Very-long-chain acyl-CoA => Very-long-chain 3-oxoacyl-CoA. Very-long-chain acyl-CoA + Malonyl-CoA <=> Very-long-chain 3-oxoacyl-CoA + CO2 + CoA (R10825, EC 2.3.1.199). Catalysed by elongation of very long chain fatty acids protein 6: 117964170, 117417739, 117409496, 117421317, 117415005; elongation of very long chain fatty acids protein 2: 117435692, elovl2 (117400378); elongation of very long chain fatty acids protein 5: elovl5 (117411440), 117403386; elongation of very long chain fatty acids protein 1: 117416930, 117405636; elongation of very long chain fatty acids protein 4: elovl8b (117417319), 117411167, 117403106; elongation of very long chain fatty acids protein 7: 117403542, 117400099.
* Very-long-chain 3-oxoacyl-CoA => Very-long-chain (3R)-3-hydroxyacyl-CoA. Very-long-chain (3R)-3-hydroxyacyl-CoA + NADP+ <=> Very-long-chain 3-oxoacyl-CoA + NADPH + H+ (R10826, EC 1.1.1.330). Catalysed by 17beta-estradiol 17-dehydrogenase / very-long-chain 3-oxoacyl-CoA reductase: 117435147, 117967953, 117404567, 117432394.
* Very-long-chain (3R)-3-hydroxyacyl-CoA => Very-long-chain trans-2,3-dehydroacyl-CoA. Very-long-chain (3R)-3-hydroxyacyl-CoA <=> Very-long-chain trans-2,3-dehydroacyl-CoA + H2O (R10827, EC 4.2.1.134). Catalysed by very-long-chain (3R)-3-hydroxyacyl-CoA dehydratase: 117399327, 117427772, 117426464, hacd4 (117408626), 117429184, 117403104, 117394187.
* Very-long-chain trans-2,3-dehydroacyl-CoA => Long-chain acyl-CoA. Very-long-chain acyl-CoA + NADP+ <=> Very-long-chain trans-2,3-dehydroacyl-CoA + NADPH + H+ (R10828, EC 1.3.1.93). Catalysed by very-long-chain enoyl-CoA reductase: tecrl2a (117408311), 117417360, tecrb (117402162), 117962766.
* Long-chain acyl-CoA => Long-chain fatty acid. Long-chain acyl-CoA + H2O <=> Long-chain fatty acid + CoA (R09450, EC 3.1.2.2). Catalysed by acyl-coenzyme A thioesterase 1/2/4: 117415473, 117421980, 117422385, 117422386, 117423471, 117419467; acyl-coenzyme A thioesterase THEM4: 117969132, 117395476; acyl-coenzyme A thioesterase 7: 117963761, 117425310.

Compounds on the reference map, across all species:
Acetyl-CoA; Acyl-CoA; Malonyl-CoA; Butanoyl-CoA; Palmitoyl-CoA; Fatty acid; Hexadecanoic acid; 3-Oxoacyl-CoA; 2,3-Dehydroacyl-CoA; Long-chain fatty acid; (3S)-3-Hydroxyacyl-CoA; trans-2,3-Dehydroacyl-CoA; Lauroyl-CoA; Octanoyl-CoA; Tetradecanoyl-CoA; Long-chain acyl-CoA; 2-trans-Dodecenoyl-CoA; (S)-3-Hydroxyhexadecanoyl-CoA; 3-Oxopalmitoyl-CoA; (S)-3-Hydroxytetradecanoyl-CoA; 3-Oxotetradecanoyl-CoA; (S)-3-Hydroxydodecanoyl-CoA; 3-Oxododecanoyl-CoA; (S)-Hydroxydecanoyl-CoA; 3-Oxodecanoyl-CoA; (S)-3-Hydroxyoctanoyl-CoA; 3-Oxooctanoyl-CoA; (S)-Hydroxyhexanoyl-CoA; 3-Oxohexanoyl-CoA; Hexanoyl-CoA; trans-Hex-2-enoyl-CoA; trans-Hexadec-2-enoyl-CoA; trans-Tetradec-2-enoyl-CoA; Decanoyl-CoA; trans-Dec-2-enoyl-CoA; trans-Oct-2-enoyl-CoA; Very-long-chain acyl-CoA; Very-long-chain 3-oxoacyl-CoA; Very-long-chain (3R)-3-hydroxyacyl-CoA; Very-long-chain trans-2,3-dehydroacyl-CoA

Name of this pathway: Fatty acid elongation - Acipenser ruthenus (sterlet)
KEGG pathway arut00062
Class: Metabolism > Lipid metabolism

Modules complete in this genome:
* Fatty acid elongation in endoplasmic reticulum (M00415)
* Fatty acid elongation in mitochondria (M00085)

Related pathways:
* Fatty acid degradation
